Ubiquinone biosynthesis in Streptosporangium roseum DSM 43021

Genome GCF_000024865.1 (Actinomycetota); 4 of 9 orthologous groups present.

- UbiA, 4-hydroxybenzoate polyprenyltransferase (COG0382; EC 2.5.1.39): SROS_RS17990 (WP_012890374.1, 310 aa)
- UbiH, 2-polyprenyl-6-methoxyphenol hydroxylase (COG0654; EC 1.14.13.240): SROS_RS04950 (WP_012887785.1, 387 aa), SROS_RS09780 (WP_148269005.1, 403 aa), SROS_RS10470 (WP_012888894.1, 522 aa), SROS_RS10585 (WP_012888917.1, 440 aa), SROS_RS12100 (WP_012889217.1, 374 aa), SROS_RS13220 (WP_012889437.1, 415 aa), SROS_RS15945 (WP_012889972.1, 405 aa), SROS_RS19010 (WP_012890577.1, 397 aa), SROS_RS20085 (WP_012890784.1, 408 aa), SROS_RS20175 (WP_012890802.1, 541 aa), SROS_RS20215 (WP_012890810.1, 415 aa), SROS_RS20300 (WP_012890827.1, 531 aa), SROS_RS20345 (WP_012890836.1, 452 aa), SROS_RS20455 (WP_012890859.1, 546 aa), SROS_RS20965 (WP_012890949.1, 400 aa), SROS_RS21665 (WP_218919894.1, 551 aa), SROS_RS21710 (WP_012891083.1, 377 aa), SROS_RS22660 (WP_218920023.1, 474 aa), SROS_RS22820 (WP_012891290.1, 381 aa), SROS_RS23480 (WP_012891400.1, 390 aa), SROS_RS25705 (WP_012891836.1, 378 aa), SROS_RS26105 (WP_012891916.1, 395 aa), SROS_RS26775 (WP_012892046.1, 367 aa), SROS_RS27790 (WP_012892249.1, 405 aa), SROS_RS27935 (WP_012892278.1, 494 aa), SROS_RS28015 (WP_012892293.1, 408 aa), SROS_RS29810 (WP_012892637.1, 417 aa), SROS_RS31570 (WP_012892984.1, 392 aa), SROS_RS31900 (WP_012893049.1, 400 aa), SROS_RS33625 (WP_012893403.1, 468 aa), SROS_RS36115 (WP_012893900.1, 399 aa), SROS_RS36715 (WP_012894014.1, 392 aa), SROS_RS37550 (WP_012894181.1, 425 aa), SROS_RS39325 (WP_012894536.1, 424 aa), SROS_RS42380 (WP_012895140.1, 492 aa), SROS_RS49595 (WP_012890109.1, 412 aa), SROS_RS52385 (WP_012892219.1, 413 aa), SROS_RS53000 (WP_012890817.1, 490 aa)
- AarF, Probable protein kinase of UbiI (COG0661): SROS_RS40340 (WP_012894731.1, 445 aa)
- UbiG, 2-polyprenyl-6-hydroxyphenol methylase (COG2227; EC 2.1.1.222): SROS_RS10185 (WP_012888838.1, 247 aa), SROS_RS13830 (WP_012889557.1, 252 aa), SROS_RS22445 (WP_012891225.1, 208 aa), SROS_RS25135 (WP_012891721.1, 200 aa), SROS_RS25645 (WP_012891824.1, 252 aa), SROS_RS26580 (WP_012892010.1, 355 aa), SROS_RS32610 (WP_043653370.1, 505 aa), SROS_RS35200 (WP_012893715.1, 228 aa), SROS_RS43275 (WP_012895317.1, 261 aa)
Not found in this genome: UbiC (COG3161), UbiD (COG0043), UbiX (COG0163), COQ7 (COG2941), COQ4 (COG5031)
